miR-758-3p (seed UUGUGAC)
Rattus norvegicus, TargetScanHuman 8.0

Members: rno-miR-758-3p UUUGUGACCUGGUCCACUAACC

Method: default predictions from seed matches in 3' UTRs; a lower score predicts stronger repression; sites lie in this species' sequence aligned to the human 3' UTR, and genes are matched by the human symbol

Cumulative weighted context++ score -0.4 or lower (9):
Angpt2, Cnnm4, Fyttd1, Lin7a, Mafk, Rbm15b, Stk40, Tfrc, Zfp618

Score from -0.4 to -0.2 (30):
Uty, Prg4, Pum2, Tsc22d2, Meis2, C1h6orf120, Map2k1, Fam161a, Kdm6a, Septin8, Ilk, Rwdd4, Pgrmc1, St6gal2, Khsrp, Bmp7, Hlf, Grem2, Eif1, Txk, Hipk3, Prrg4, Zfpm2, Cpeb4, Rhoq,
Ppp1r7, Hycc1, Lrrc59, Spry2, Sun2

Score weaker than -0.2, or not scored (121):
Abca1, Add1, Ahcy, Antxr2, Ap3s2, Arhgap36, Asxl2, B3gnt9, Bach2, Bambi, Bicra, C15orf38-AP3S2, C1galt1, C1orf21, C2orf91, C3orf14, Camk2n1, Casp3, Cbx5, Ccng1, Cdh6, Cenpo, Cenpp, Col4a4, Csnk1a1,
Csnk1g1, Cyp7b1, Dact3, Ddx5, Derl1, Dstn, Dusp1, Eea1, Enpp6, Entpd7, Erc1, Ermp1, Fam13a, Fastk, Fbn1, Fbxl20, Fgd1, Fli1, Foxk2, Ftsj3, Gad2, Gfap, Hic2, Hmga1, Hnrnpa0,
Hnrnpu, Hspa4l, Iah1, Idh2, Ino80d, Jade2, Jakmip2, Josd1, Kbtbd13, Lcor, Lurap1, Mbnl3, Mcmbp, Mipol1, Mmp16, Mprip, Myh9, Myocd, Nfe2l3, Niban1, Notch2, Nsun3, Nup37, Otx1, Patj,
Pax6, Pgpep1, Plce1, Plpp3, Ppil2, Ptgr3, Rbfox3, Rbm12, Rbms2, Rybp, Scn1a, Sh2d7, Slc16a3, Snx11, Socs7, Speg, Srrm4, Stat5b, Strn3, Stxbp1, Surf2, Sv2c, Synm, Tbx4, Tcf7l1,
Tet3, Tmem229b, Tmem59, Tmem65, Trip11, Trpm7, Tspoap1, Usp15, Vezf1, Vmp1, Wac, Wdr41, Xylt1, Yipf4, Zbtb20, Zbtb38, Zbtb7a, Zc3h14, Zfhx3, Zfp609, Zfp91
